Pathway: ABC transporters - Aerococcus christensenii
KEGG pathway acg02010
Organism: Aerococcus christensenii (Prokaryotes > Bacteria > Bacilli > Aerococcus)
The steps and any description are KEGG's general ones. This genome's genes are matched to them by orthology.
Class: Environmental Information Processing > Membrane transport

Interactions and regulation (reference wiring, genes placed by orthology)
- Key: -> activation, -| inhibition, => induced expression, =| repressed expression, --- binding, -+- dissociation, ..> indirect effect, -/- lost interaction, ... state change.
- Orthophosphate is linked to the complex of AWM71_02345 [pstB] + AWM71_02350 [pstA] + AWM71_02355 [pstC] + AWM71_02360 [pstS] (relation type not given)
- L-Glutamine is linked to the complex of AWM71_06375 [glnQ] + AWM71_06370 [glnH] (relation type not given)
- Taurine is linked to the complex of AWM71_02505 [tauB] + AWM71_02495 [tauC] + AWM71_02500 [tauA] (relation type not given)
- L-Aspartate/L-Glutamate/L-Glutamine is linked to the complex of AWM71_01745 [peb1A] + AWM71_01735 [peb1B]/AWM71_01740 [peb1B] + AWM71_01750 [peb1C] (relation type not given)
- Spermidine/Putrescine is linked to the complex of AWM71_06500 [potA] + AWM71_06505 [potB] + AWM71_06510 [potC] + AWM71_06515 [potD] (relation type not given)
- Fe3+ is linked to the complex of AWM71_01065 [afuC] + AWM71_01060 [afuB] + AWM71_01070 [afuA] (relation type not given)
- L-Arginine/L-Lysine/L-Histidine is linked to AWM71_03965 [artQ]/AWM71_03975 [artQ] (relation type not given)
- Maltose/Maltodextrin is linked to AWM71_05330 [msmX] (relation type not given)
- Galactose oligosaccharide/Cyclomaltodextrin/Maltodextrin is linked to the complex of AWM71_05330 [msmX] + AWM71_05310 [ganQ] + AWM71_05305 [ganP] + AWM71_05300 [cycB] (relation type not given)
- L-Lysine is linked to the complex of AWM71_01465 [lysY] + AWM71_01470 [lysX1] (relation type not given)
- L-Valine/L-Leucine/L-Isoleucine is linked to the complex of AWM71_02905 [livF] + AWM71_02910 [livG] + AWM71_02915 [livM] + AWM71_02920 [livH] + AWM71_02925 [livK]/AWM71_02930 [livK]/AWM71_05465 [livK] (relation type not given)
- Bacitracin is linked to the complex of AWM71_07315 [braD] + AWM71_07320 [braE] (relation type not given)
- Melibiose/Raffinose/Isomaltotriose is linked to AWM71_05330 [msmX] (relation type not given)
- Mannitol/D-Sorbitol is linked to AWM71_05330 [msmX] (relation type not given)
- D-Methionine is linked to the complex of AWM71_01490 [metN] + AWM71_01485 [metI] + AWM71_00080 [metQ] group (AWM71_00080 [metQ], AWM71_00500 [metQ], AWM71_01480 [metQ], AWM71_02895 [metQ]) (relation type not given)
- Sucrose/Maltose/alpha,alpha-Trehalose is linked to AWM71_05330 [msmX] (relation type not given)
- Oligopeptide is linked to the complex of AWM71_01810 [oppF] + AWM71_01815 [oppD] + AWM71_01820 [oppC] + AWM71_01825 [oppB] + AWM71_01835 [oppA] group (AWM71_01835 [oppA], AWM71_01840 [oppA], AWM71_01985 [oppA], AWM71_02980 [oppA], AWM71_03210 [oppA], AWM71_05545 [oppA]) (relation type not given)
- Cellobiose is linked to AWM71_05330 [msmX] (relation type not given)
- alpha-1,5-L-Arabinobiose/alpha-1,5-L-Arabinotriose/alpha-1,5-L-Arabinotetraose is linked to AWM71_05330 [msmX] (relation type not given)
- Chitobiose is linked to AWM71_05330 [msmX] (relation type not given)
- D-Glucose/D-Mannose is linked to AWM71_05330 [msmX] (relation type not given)
- Zinc cation is linked to the complex of AWM71_02080 [znuC] + AWM71_02075 [znuB] + AWM71_02330 [znuA] (relation type not given)
- Biotin is linked to the complex of AWM71_04655 [ecfT]/AWM71_05020 [ecfT]/AWM71_06140 [ecfT] + cbiO + AWM71_04650 [ecfA2] (relation type not given)

Genes
- AWM71_02500: hypothetical protein [K15551]
- AWM71_02495: taurine ABC transporter permease [K15552]
- AWM71_02505: ABC transporter ATP-binding protein [K10831; EC 7.6.2.7]
- AWM71_01070: hypothetical protein [K02012]
- AWM71_01060: iron ABC transporter permease [K02011]
- AWM71_01065: ABC transporter [K02010; EC 7.2.2.7]
- AWM71_06515: spermidine/putrescine ABC transporter substrate-binding protein [K11069]
- AWM71_06510: spermidine/putrescine ABC transporter permease [K11070]
- AWM71_06505: spermidine/putrescine ABC transporter permease [K11071]
- AWM71_06500: spermidine/putrescine ABC transporter ATP-binding protein [K11072; EC 7.6.2.11]
- AWM71_05330: sugar ABC transporter ATP-binding protein [K10112; EC 7.5.2.-]
- AWM71_05300: sugar ABC transporter substrate-binding protein [K15770]
- AWM71_05305: sugar ABC transporter permease [K15771]
- AWM71_05310: sugar ABC transporter permease [K15772]
- AWM71_02360: phosphate ABC transporter substrate-binding protein [K02040]
- AWM71_02355: phosphate ABC transporter permease [K02037]
- AWM71_02350: phosphate ABC transporter permease [K02038]
- AWM71_02345: phosphate ABC transporter ATP-binding protein [K02036; EC 7.3.2.1]
- AWM71_06370: glutamine ABC transporter permease [K10036]
- AWM71_06375: peptide ABC transporter ATP-binding protein [K10038; EC 7.4.2.1]
- AWM71_01745: glutamine ABC transporter substrate-binding protein [K10039]
- AWM71_01735: glutamine ABC transporter permease [K10040]
- AWM71_01740: glutamine ABC transporter permease [K10040]
- AWM71_01750: amino acid ABC transporter ATP-binding protein [K10041; EC 7.4.2.1]
- AWM71_03965: amino acid ABC transporter [K17077]
- AWM71_03975: amino acid ABC transporter [K17077]
- AWM71_01470: amino acid ABC transporter permease [K17073]
- AWM71_01465: ABC transporter [K17076]
- AWM71_02925: branched-chain amino acid ABC transporter substrate-binding protein [K01999]
- AWM71_02930: branched-chain amino acid ABC transporter substrate-binding protein [K01999]
- AWM71_05465: branched-chain amino acid ABC transporter substrate-binding protein [K01999]
- AWM71_02920: ABC transporter permease [K01997]
- AWM71_02915: branched-chain amino acid ABC transporter permease [K01998]
- AWM71_02910: ABC transporter ATP-binding protein [K01995]
- AWM71_02905: ABC transporter ATP-binding protein [K01996]
- AWM71_00080: hypothetical protein [K02073]
- AWM71_00500: methionine ABC transporter substrate-binding protein [K02073]
- AWM71_01480: methionine ABC transporter substrate-binding protein [K02073]
- AWM71_02895: metal ABC transporter substrate-binding protein [K02073]
- AWM71_01485: methionine ABC transporter permease [K02072]
- AWM71_01490: methionine ABC transporter ATP-binding protein [K02071]
- AWM71_01835: peptide ABC transporter substrate-binding protein [K15580]
- AWM71_01840: peptide ABC transporter substrate-binding protein [K15580]
- AWM71_01985: hypothetical protein [K15580]
- AWM71_02980: hypothetical protein [K15580]
- AWM71_03210: hypothetical protein [K15580]
- AWM71_05545: hypothetical protein [K15580]
- AWM71_01825: peptide ABC transporter permease [K15581]
- AWM71_01820: peptide ABC transporter permease [K15582]
- AWM71_01815: peptide ABC transporter ATP-binding protein [K15583]
- AWM71_01810: peptide ABC transporter substrate-binding protein [K10823]
- AWM71_02330: adhesion protein [K09815]
- AWM71_02075: zinc ABC transporter permease [K09816]
- AWM71_02080: zinc ABC transporter ATP-binding protein [K09817; EC 7.2.2.20]
- AWM71_04655: cobalt ABC transporter ATP-binding protein [K16785]
- AWM71_05020: hypothetical protein [K16785]
- AWM71_06140: hypothetical protein [K16785]
- cbiO (AWM71_04645): energy-coupling factor transporter ATPase [K16786; EC 7.-.-.-]
- AWM71_04650: energy-coupling factor transporter ATPase [K16787; EC 7.-.-.-]
- AWM71_07320: hypothetical protein [K19084]
- AWM71_07315: bacteriocin ABC transporter ATP-binding protein [K19083]
- AWM71_02740: multidrug ABC transporter permease [K14698; EC 7.-.-.-]
- AWM71_02735: multidrug ABC transporter ATP-binding protein [K14699; EC 7.-.-.-]
- AWM71_00560: ABC transporter permease [K18887]
- AWM71_06095: multidrug ABC transporter ATP-binding protein [K18887]
- AWM71_06490: multidrug ABC transporter ATP-binding protein [K18887]
- AWM71_00555: sugar ABC transporter ATP-binding protein [K18888]
- AWM71_06090: ABC transporter [K18888]
- AWM71_06485: multidrug ABC transporter ATP-binding protein [K18888]
- AWM71_02405: macrolide ABC transporter ATP-binding protein [K18231]
